A KEGG organism pathway
Organism: Poecilia latipinna (sailfin molly) (Eukaryotes > Animals > Fishes > other Teleostei)
The steps and any description are KEGG's general ones. This genome's genes are matched to them by orthology.

## Interactions and regulation (reference wiring, genes placed by orthology)
tnfrsf1a/106960027 [TNFRSF1A] activates fadd.
fadd activates casp8/casp10.
casp8/casp10 activates casp7/casp17.
bcl2l11 inhibits bcl2b/bcl2l1.
bcl2b/bcl2l1 inhibits 106953891 [BAX]/106960487 [BAX]/106962490 [BAX].
106952788 [DIABLO]/106952789 [DIABLO] inhibits birc2/xiap.
birc2/xiap inhibits casp9, casp7/casp17 and casp3a/106934607 [CASP3].
casp9 activates casp7/casp17 and casp3a/106934607 [CASP3].
106963707 [HTRA2] inhibits birc2/xiap.
septin4b inhibits birc2/xiap.
106935709 [CYC] group (106935709 [CYC], 106945347 [CYC], 106945376 [CYC], 106954415 [CYC], 106961421 [CYC]) activates apaf1.
apaf1 activates casp9.
mapk8a group (mapk8a, mapk9, mapk10, mapk8b) indirectly activates apaf1.
birc7 inhibits casp7/casp17.
ngfra activates fadd.

## Genes
apaf1 (106961846): apoptotic protease-activating factor 1 [K02084]
106953891: apoptosis regulator BAX-like [K02159]
106960487: apoptosis regulator BAX-like [K02159]
106962490: apoptosis regulator BAX-like [K02159]
bcl2b (106949142): apoptosis regulator Bcl-2 [K02161]
106934607: caspase-3-like [K02187; EC 3.4.22.56]
casp3a (106964569): caspase-3 isoform X1 [K02187; EC 3.4.22.56]
fadd (106943302): FAS-associated death domain protein [K02373]
bokb (106934640): Bcl-2-related ovarian killer protein [K02561]
boka (106961983): Bcl-2-related ovarian killer protein [K02561]
ngfra (106962146): tumor necrosis factor receptor superfamily member 16-like [K02583]
tnfrsf1a (106955764): tumor necrosis factor receptor superfamily member 1A [K03158]
106960027: tumor necrosis factor receptor superfamily member 1A [K03158]
casp7 (106948312): caspase-7 isoform X1 [K04397; EC 3.4.22.60]
casp17 (106963693): caspase-3-like [K04397; EC 3.4.22.60]
casp8 (106958504): caspase-8-like [K04398; EC 3.4.22.61]
casp10 (106961428): caspase-8-like isoform X1 [K04398; EC 3.4.22.61]
casp9 (106963026): caspase-9 [K04399; EC 3.4.22.62]
mapk8a (106944787): mitogen-activated protein kinase 8-like isoform X1 [K04440; EC 2.7.11.24]
mapk9 (106954976): mitogen-activated protein kinase 9-like isoform X1 [K04440; EC 2.7.11.24]
mapk10 (106959048): mitogen-activated protein kinase 10 isoform X1 [K04440; EC 2.7.11.24]
mapk8b (106962379): mitogen-activated protein kinase 8 isoform X1 [K04440; EC 2.7.11.24]
bcl2l1 (106934467): LOW QUALITY PROTEIN: bcl-2-like protein 1 [K04570]
bcl2l1 (106964932): bcl-2-like protein 1 [K04570]
xiap (106964079): E3 ubiquitin-protein ligase XIAP-like [K04725; EC 2.3.2.27]
becn1 (106948320): beclin-1 isoform X1 [K08334]
106963707: serine protease HTRA2, mitochondrial-like [K08669; EC 3.4.21.108]
106935709: cytochrome c [K08738]
106945347: cytochrome c [K08738]
106945376: cytochrome c [K08738]
106954415: cytochrome c [K08738]
106961421: cytochrome c [K08738]
106952788: diablo homolog, mitochondrial-like [K10522]
106952789: diablo homolog, mitochondrial-like [K10522]
birc6 (106958545): baculoviral IAP repeat-containing protein 6 isoform X1 [K10586; EC 2.3.2.23]
birc2 (106955041): baculoviral IAP repeat-containing protein 2 isoform X1 [K16060]
birc7 (106960941): baculoviral IAP repeat-containing protein 7 isoform X1 [K16061]
bcl2l11 (106954762): Bcl-2-like protein 11 [K16341]
septin4b (106957238): septin-5-like isoform X1 [K16943]

Name of this pathway: Apoptosis - multiple species - Poecilia latipinna (sailfin molly)
KEGG pathway plai04215
Class: Cellular Processes > Cell growth and death
